Organism: Lotus japonicus
Source: MapMan bin assignment (MapMan store resource 543)

Genes assigned to this bin (1):
- lotjagi0g1v0002300

MapMan bin: Carbohydrate metabolism > starch metabolism > granule initiation > initiation factor (PTST3)
Identifier: 3.2.1.2
Parent bin: Carbohydrate metabolism > starch metabolism > granule initiation
